AMP biosynthesis via de novo pathway in Halogranum gelatinilyticum

Class: Purine metabolism. Proteins placed by automatic annotation (unreviewed entries).

Sub-pathway: AMP from IMP
Step 1 of 2: adenylosuccinate synthase (EC 6.3.4.4). Genes: purA (SAMN04487949_1306, A0A1G9REJ7)
  IMP + L-aspartate + GTP = N(6)-(1,2-dicarboxyethyl)-AMP + GDP + phosphate + 2 H(+) [RHEA:15753]
Step 2 of 2: adenylosuccinate lyase (EC 4.3.2.2). Genes: SAMN04487949_1062 (A0A1G9QWA2)
  N(6)-(1,2-dicarboxyethyl)-AMP = fumarate + AMP [RHEA:16853]
  (2S)-2-[5-amino-1-(5-phospho-beta-D-ribosyl)imidazole-4-carboxamido]succinate = 5-amino-1-(5-phospho-beta-D-ribosyl)imidazole-4-carboxamide + fumarate [RHEA:23920]
